One subsystem of Path2Models BMID000000142200, a genome-scale metabolic model of Amphimedon queenslandica: 9 reactions and 11 genes.
The model assigns no subsystems; reactions are grouped by the KEGG pathway of their KEGG reaction, so a group may be only a fragment of its pathway. Arrows are two-way because the pipeline did not curate directions.

- H2O + dioxygen + phenylethylamine <-> NH4(+) + hydrogen peroxide + phenylacetaldehyde in the intracellular. Phenethylamine:oxygen oxidoreductase (deaminating) (EC 1.4.3.21, 1.4.3.22, 1.4.3.4, 1.4.3.6), encoded by LOC100632498.
- H2O + NAD(+) + L-phenylalanine <-> H(+) + NADH(2-) + NH4(+) + keto-phenylpyruvate in the intracellular. L-phenylalanine:NAD+ oxidoreductase (deaminating) (EC 1.4.1.20, 1.4.1.9), encoded by LOC100631884 or LOC100635686 or 100637807 or LOC100637855 or LOC100642104.
- H(+) + NADH(2-) + 3-oxoadipyl-CoA(5-) <-> 3-hydroxyadipyl-CoA + NAD(+) in the intracellular. (S)-3-hydroxyacyl-CoA:NAD+ oxidoreductase (EC 1.1.1.157, 1.1.1.35), encoded by LOC100637276.
- H2O + 2,3-didehydroadipoyl-CoA <-> 3-hydroxyadipyl-CoA in the intracellular. (3S)-3-hydroxyacyl-CoA hydro-lyase (EC 4.2.1.17), encoded by LOC100631983 or LOC100633933.
- H2O + dioxygen + L-phenylalanine <-> NH4(+) + keto-phenylpyruvate + hydrogen peroxide in the intracellular. L-Phenylalanine:oxygen oxidoreductase (deaminating) (EC 1.4.3.2), encoded by LOC100631884 or LOC100635686 or 100637807 or LOC100637855 or LOC100642104.
- 2-oxoglutarate + L-phenylalanine <-> keto-phenylpyruvate + L-glutamate in the intracellular. L-Phenylalanine:2-oxoglutarate aminotransferase (EC 2.6.1.1, 2.6.1.24, 2.6.1.42, 2.6.1.5, 2.6.1.57, 2.6.1.58, 2.6.1.60, 2.6.1.7, 2.6.1.9), encoded by 100637807 or LOC100635686 or LOC100631884 or LOC100637855 or LOC100642104.
- pyruvate + L-phenylalanine <-> keto-phenylpyruvate + L-alanine zwitterion in the intracellular. L-phenylalanine:pyruvate aminotransferase (EC 2.6.1.58), encoded by LOC100631884 or LOC100635686 or 100637807 or LOC100637855 or LOC100642104.
- dioxygen + L-phenylalanine <-> CO(2) + 2-phenylacetamide in the intracellular. L-Phenylalanine:oxygen 2-oxidoreductase (decarboxylating) (EC 1.11.1.21, 1.11.1.7), encoded by LOC100631830.
- 5,6,7,8-tetrahydrobiopterin + dioxygen + L-phenylalanine <-> H2O + D-erythro-7,8-dihydrobiopterin + L-tyrosine zwitterion in the intracellular. L-Phenylalanine,tetrahydrobiopterin:oxygen oxidoreductase (4-hydroxylating) (EC 1.14.16.1), encoded by LOC100631768.

Subsystem: Phenylalanine metabolism